Pathway: Histidine metabolism - Pseudoalteromonas maricaloris DSM 15914
KEGG pathway pmaz00340
Organism: Pseudoalteromonas maricaloris DSM 15914 (Prokaryotes > Bacteria > other Gammaproteobacteria > Pseudoalteromonas)
Derived from the reference map by orthology, which does not show that the pathway is active here.
Class: Metabolism > Amino acid metabolism

Histidine biosynthesis, PRPP => histidine (module M00026, complete in this genome)
1) 5-Phospho-alpha-D-ribose 1-diphosphate <=> 1-(5-Phospho-D-ribosyl)-ATP. 1-(5-Phospho-D-ribosyl)-ATP + Diphosphate <=> ATP + 5-Phospho-alpha-D-ribose 1-diphosphate (R01071, EC 2.4.2.17). Catalysed by ATP phosphoribosyltransferase: hisG (R5H13_21150).
2) 1-(5-Phospho-D-ribosyl)-ATP => Phosphoribosyl-AMP. 1-(5-Phospho-D-ribosyl)-ATP + H2O <=> Phosphoribosyl-AMP + Diphosphate (R04035, EC 3.6.1.31). Catalysed by phosphoribosyl-AMP cyclohydrolase / phosphoribosyl-ATP pyrophosphohydrolase: hisIE (R5H13_21185).
3) Phosphoribosyl-AMP => 5-(5-Phospho-D-ribosylaminoformimino)-1-(5-phosphoribosyl)-imidazole-4-carboxamide. Phosphoribosyl-AMP + H2O <=> 5-(5-Phospho-D-ribosylaminoformimino)-1-(5-phosphoribosyl)-imidazole-4-carboxamide (R04037, EC 3.5.4.19). Catalysed by phosphoribosyl-AMP cyclohydrolase / phosphoribosyl-ATP pyrophosphohydrolase: hisIE.
4) 5-(5-Phospho-D-ribosylaminoformimino)-1-(5-phosphoribosyl)-imidazole-4-carboxamide <=> N-(5'-Phospho-D-1'-ribulosylformimino)-5-amino-1-(5''-phospho-D-ribosyl)-4-imidazolecarboxamide (R04640, EC 5.3.1.16). Catalysed by phosphoribosylformimino-5-aminoimidazole carboxamide ribotide isomerase: R5H13_21175.
5) N-(5'-Phospho-D-1'-ribulosylformimino)-5-amino-1-(5''-phospho-D-ribosyl)-4-imidazolecarboxamide => D-erythro-1-(Imidazol-4-yl)glycerol 3-phosphate. N-(5'-Phospho-D-1'-ribulosylformimino)-5-amino-1-(5''-phospho-D-ribosyl)-4-imidazolecarboxamide + L-Glutamine <=> D-erythro-1-(Imidazol-4-yl)glycerol 3-phosphate + 1-(5'-Phosphoribosyl)-5-amino-4-imidazolecarboxamide + L-Glutamate (R04558, EC 4.3.2.10). Catalysed by imidazole glycerol-phosphate synthase subunit HisF: hisF (R5H13_21180); imidazole glycerol-phosphate synthase subunit HisH: hisH (R5H13_21170).
6) D-erythro-1-(Imidazol-4-yl)glycerol 3-phosphate => 3-(Imidazol-4-yl)-2-oxopropyl phosphate. D-erythro-1-(Imidazol-4-yl)glycerol 3-phosphate <=> 3-(Imidazol-4-yl)-2-oxopropyl phosphate + H2O (R03457, EC 4.2.1.19). Catalysed by imidazoleglycerol-phosphate dehydratase / histidinol-phosphatase: hisB (R5H13_21165).
7) 3-(Imidazol-4-yl)-2-oxopropyl phosphate <=> L-Histidinol phosphate. L-Histidinol phosphate + 2-Oxoglutarate <=> 3-(Imidazol-4-yl)-2-oxopropyl phosphate + L-Glutamate (R03243, EC 2.6.1.9). Catalysed by histidinol-phosphate aminotransferase: hisC (R5H13_11810), hisC (R5H13_21160).
8) L-Histidinol phosphate => L-Histidinol. L-Histidinol phosphate + H2O <=> L-Histidinol + Orthophosphate (R03013, EC 3.1.3.15). Catalysed by imidazoleglycerol-phosphate dehydratase / histidinol-phosphatase: hisB.
9) L-Histidinol => L-Histidinal. L-Histidinol + NAD+ <=> L-Histidinal + NADH + H+ (R03012, EC 1.1.1.23). Catalysed by histidinol dehydrogenase: hisD (R5H13_21155).
10) L-Histidinal => L-Histidine. L-Histidinal + H2O + NAD+ <=> L-Histidine + NADH + H+ (R01163, EC 1.1.1.23). Catalysed by histidinol dehydrogenase: hisD.

Histidine degradation, histidine => N-formiminoglutamate => glutamate (module M00045, complete in this genome)
1) L-Histidine => Urocanate. L-Histidine <=> Urocanate + Ammonia (R01168, EC 4.3.1.3). Catalysed by histidine ammonia-lyase: hutH (R5H13_01670), R5H13_05955.
2) Urocanate => 4-Imidazolone-5-propanoate. 4-Imidazolone-5-propanoate <=> Urocanate + H2O (R02914, EC 4.2.1.49). Catalysed by urocanate hydratase: hutU (R5H13_01675).
3) 4-Imidazolone-5-propanoate => N-Formimino-L-glutamate. 4-Imidazolone-5-propanoate + H2O <=> N-Formimino-L-glutamate (R02288, EC 3.5.2.7). Catalysed by imidazolonepropionase: hutI (R5H13_01685).
4) N-Formimino-L-glutamate => N-Formyl-L-glutamate. Reaction R02286. No gene is listed for this step.
5) N-Formyl-L-glutamate => L-Glutamate. Reaction R00525. No gene is listed for this step.
Alternative to steps 4-5: N-Formimino-L-glutamate => L-Glutamate. N-Formimino-L-glutamate + H2O <=> L-Glutamate + Formamide (R02285, EC 3.5.3.8). Catalysed by formiminoglutamase: R5H13_01695.

Modules complete in this genome
Histidine biosynthesis, PRPP => histidine (M00026)
Histidine degradation, histidine => N-formiminoglutamate => glutamate (M00045)
